Pathway: Phenylalanine, tyrosine and tryptophan biosynthesis - Chryseobacterium joostei
KEGG pathway cjt00400
Organism: Chryseobacterium joostei (Prokaryotes > Bacteria > Bacteroidota > Chryseobacterium)
Derived from the reference map by orthology, which does not show that the pathway is active here.
Class: Metabolism > Amino acid metabolism

Tryptophan biosynthesis, chorismate => tryptophan (module M00023, complete in this genome):
(1) Chorismate => Anthranilate. Chorismate + Ammonia <=> Anthranilate + Pyruvate + H2O (R00985, EC 4.1.3.27). Catalysed by anthranilate synthase component I: EG359_22095; anthranilate synthase component II: EG359_22090. Alternatively: Chorismate + L-Glutamine <=> Anthranilate + Pyruvate + L-Glutamate (R00986, EC 4.1.3.27). Catalysed by anthranilate synthase component I: EG359_22095; anthranilate synthase component II: EG359_22090.
(2) Anthranilate <=> N-(5-Phospho-D-ribosyl)anthranilate. N-(5-Phospho-D-ribosyl)anthranilate + Diphosphate <=> Anthranilate + 5-Phospho-alpha-D-ribose 1-diphosphate (R01073, EC 2.4.2.18). Catalysed by anthranilate phosphoribosyltransferase: trpD (EG359_22085).
(3) N-(5-Phospho-D-ribosyl)anthranilate <=> 1-(2-Carboxyphenylamino)-1-deoxy-D-ribulose 5-phosphate (R03509, EC 5.3.1.24). Catalysed by phosphoribosylanthranilate isomerase: EG359_22075.
(4) 1-(2-Carboxyphenylamino)-1-deoxy-D-ribulose 5-phosphate <=> Indoleglycerol phosphate. 1-(2-Carboxyphenylamino)-1-deoxy-D-ribulose 5-phosphate <=> Indoleglycerol phosphate + CO2 + H2O (R03508, EC 4.1.1.48). Catalysed by indole-3-glycerol phosphate synthase: trpC (EG359_22080).
(5) Indoleglycerol phosphate <=> L-Tryptophan. L-Serine + Indoleglycerol phosphate <=> L-Tryptophan + D-Glyceraldehyde 3-phosphate + H2O (R02722, EC 4.2.1.20). Catalysed by tryptophan synthase alpha chain: EG359_22060; tryptophan synthase beta chain: trpB (EG359_22065).

Shikimate pathway, phosphoenolpyruvate + erythrose-4P => chorismate (module M00022, partly present):
(1) Phosphoenolpyruvate + D-Erythrose 4-phosphate => 2-Dehydro-3-deoxy-D-arabino-heptonate 7-phosphate. Reaction R01826. No gene is listed for this step.
(2) 2-Dehydro-3-deoxy-D-arabino-heptonate 7-phosphate => 3-Dehydroquinate. 2-Dehydro-3-deoxy-D-arabino-heptonate 7-phosphate <=> 3-Dehydroquinate + Orthophosphate (R03083, EC 4.2.3.4). Catalysed by 3-dehydroquinate synthase: aroB (EG359_02905).
(3) 3-Dehydroquinate <=> 3-Dehydroshikimate. 3-Dehydroquinate <=> 3-Dehydroshikimate + H2O (R03084, EC 4.2.1.10). Catalysed by 3-dehydroquinate dehydratase II: EG359_16435.
(4) 3-Dehydroshikimate <=> Shikimate. Reaction R02413. No gene is listed for this step.
(5) Shikimate => Shikimate 3-phosphate. ATP + Shikimate <=> ADP + Shikimate 3-phosphate (R02412, EC 2.7.1.71). Catalysed by shikimate kinase: EG359_19095.
(6) Shikimate 3-phosphate <=> 5-O-(1-Carboxyvinyl)-3-phosphoshikimate. Phosphoenolpyruvate + Shikimate 3-phosphate <=> Orthophosphate + 5-O-(1-Carboxyvinyl)-3-phosphoshikimate (R03460, EC 2.5.1.19). Catalysed by 3-phosphoshikimate 1-carboxyvinyltransferase: EG359_12770.
(7) 5-O-(1-Carboxyvinyl)-3-phosphoshikimate => Chorismate. 5-O-(1-Carboxyvinyl)-3-phosphoshikimate <=> Chorismate + Orthophosphate (R01714, EC 4.2.3.5). Catalysed by chorismate synthase: EG359_10880.

Phenylalanine biosynthesis, chorismate => phenylpyruvate => phenylalanine (module M00024, partly present):
(1) Chorismate <=> Prephenate (R01715, EC 5.4.99.5). Catalysed by chorismate mutase: EG359_01250.
(2) Prephenate => Phenylpyruvate. Prephenate <=> Phenylpyruvate + H2O + CO2 (R01373, EC 4.2.1.51). Catalysed by prephenate dehydratase: pheA (EG359_22350).
(3) Phenylpyruvate <=> L-Phenylalanine. L-Phenylalanine + 2-Oxoglutarate <=> Phenylpyruvate + L-Glutamate (R00694, EC 2.6.1.1, 2.6.1.9). Catalysed by aspartate aminotransferase: EG359_01410, EG359_03790, EG359_10555; histidinol-phosphate aminotransferase: hisC (EG359_02565).

Tyrosine biosynthesis, chorismate => HPP => tyrosine (module M00025, partly present):
(1) Chorismate <=> Prephenate. Reaction R01715 (EG359_01250), as in step 1 of module M00024.
(2) Prephenate <=> 3-(4-Hydroxyphenyl)pyruvate. Prephenate + NAD+ <=> 3-(4-Hydroxyphenyl)pyruvate + CO2 + NADH + H+ (R01728, EC 1.3.1.12). Catalysed by prephenate dehydrogenase: EG359_21180.
(3) 3-(4-Hydroxyphenyl)pyruvate <=> L-Tyrosine. L-Tyrosine + 2-Oxoglutarate <=> 3-(4-Hydroxyphenyl)pyruvate + L-Glutamate (R00734, EC 2.6.1.1, 2.6.1.9). Catalysed by aspartate aminotransferase: EG359_01410, EG359_03790, EG359_10555; histidinol-phosphate aminotransferase: hisC.

Further reactions:
* L-Arogenate => L-Phenylalanine. L-Arogenate <=> L-Phenylalanine + H2O + CO2 (R00691, EC 4.2.1.51). Catalysed by prephenate dehydratase: pheA.
* Indoleglycerol phosphate <=> Indole. Indoleglycerol phosphate <=> Indole + D-Glyceraldehyde 3-phosphate (R02340, EC 4.2.1.20). Catalysed by tryptophan synthase alpha chain: EG359_22060; tryptophan synthase beta chain: trpB.
* Indole => L-Tryptophan. L-Serine + Indole <=> L-Tryptophan + H2O (R00674, EC 4.2.1.20). Catalysed by tryptophan synthase alpha chain: EG359_22060; tryptophan synthase beta chain: trpB.

Compounds on the reference map, across all species:
Phosphoenolpyruvate; L-Tryptophan; L-Phenylalanine; L-Tyrosine; Anthranilate; 5-Phospho-alpha-D-ribose 1-diphosphate; Phenylpyruvate; 3,4-Dihydroxybenzoate; Chorismate; Prephenate; D-Erythrose 4-phosphate; Quinate; D-Fructose 1,6-bisphosphate; L-Aspartate 4-semialdehyde; Indole; Shikimate; 3-Hydroxybenzoate; L-Arogenate; 3-Dehydroquinate; D-Fructose 1-phosphate; 3-(4-Hydroxyphenyl)pyruvate; 5-O-(1-Carboxyvinyl)-3-phosphoshikimate; 1-(2-Carboxyphenylamino)-1-deoxy-D-ribulose 5-phosphate; 3-Dehydroshikimate; Shikimate 3-phosphate; Indoleglycerol phosphate; N-(5-Phospho-D-ribosyl)anthranilate; 2-Dehydro-3-deoxy-D-arabino-heptonate 7-phosphate; 6-Deoxy-5-ketofructose 1-phosphate; 2-Amino-3,7-dideoxy-D-threo-hept-6-ulosonic acid; L-Homophenylalanine; 2-Oxo-4-phenylbutyric acid; 2-Benzylmalic acid; 3-Benzylmalic acid; (4R,5R)-4,5-Dihydroxycyclohexa-1(6),2-diene-1-carboxylate

Modules complete in this genome:
* Tryptophan biosynthesis, chorismate => tryptophan (M00023)

Related pathways:
* Glycolysis / Gluconeogenesis; Pentose phosphate pathway; Ubiquinone and other terpenoid-quinone biosynthesis; Tyrosine metabolism; Phenylalanine metabolism; Benzoate degradation; Tryptophan metabolism; Carbon fixation by Calvin cycle; Folate biosynthesis
